# One carbon pool by folate - Rhodoferax lithotrophicus
KEGG pathway rlh00670
Organism: Rhodoferax lithotrophicus (Prokaryotes > Bacteria > Betaproteobacteria > Rhodoferax)
Projected from a reference pathway through KEGG orthologs, so not all of it need apply to this organism.
Only part of this genome's gene assignments is listed here.
Class: Metabolism > Metabolism of cofactors and vitamins

## Reactions
* 10-Formyltetrahydrofolate <=> Tetrahydrofolate. 10-Formyltetrahydrofolate + 1-(5'-Phosphoribosyl)-5-amino-4-imidazolecarboxamide <=> Tetrahydrofolate + 1-(5'-Phosphoribosyl)-5-formamido-4-imidazolecarboxamide (R04560, EC 2.1.2.3). Catalysed by phosphoribosylaminoimidazolecarboxamide formyltransferase / IMP cyclohydrolase: MIZ03_0908.

## Other genes on the map
* MIZ03_2547: dihydrolipoyl dehydrogenase [K00382; EC 1.8.1.4]
